UDP-N-acetyl-alpha-D-glucosamine biosynthesis in Heliorestis convoluta

Class: Nucleotide-sugar biosynthesis. Proteins placed by automatic annotation (unreviewed entries).

Sub-pathway: UDP-N-acetyl-alpha-D-glucosamine from N-acetyl-alpha-D-glucosamine 1-phosphate
Step 1 of 1: UDP-N-acetylglucosamine diphosphorylase (EC 2.7.7.23); glucosamine-1-phosphate N-acetyltransferase (EC 2.3.1.157). Genes: glmU (FTV88_2606, A0A5Q2N487)
  N-acetyl-alpha-D-glucosamine 1-phosphate + UTP + H(+) = UDP-N-acetyl-alpha-D-glucosamine + diphosphate [RHEA:13509]
  alpha-D-glucosamine 1-phosphate + acetyl-CoA = N-acetyl-alpha-D-glucosamine 1-phosphate + CoA + H(+) [RHEA:13725]
